ACKR2
Organism: Homo sapiens
Evidence: text mining, prediction, high-throughput screens or automatic expansion of pathway diagrams; not curated as such by hand
Identifier: O00590
Protein name: Atypical chemokine receptor 2

Text-mined or predicted regulation:
Transcription factors without a cited paper, each regulates transcription of ACKR2: ARID3A [ARACNe-GTEx, ReMap, DoRothEA confidence C]; ESR1 [PAZAR, DoRothEA confidence D]; HHEX, SOX13 [ReMap, DoRothEA confidence D]